Nucleotide metabolism > purines > ribonucleotide (RN) anabolism > adenylosuccinate lyase
Vanilla planifolia, MapMan bin assignment (PLAZA 5.0)

Identifier: 6.1.1.8
Parent bin: Nucleotide metabolism > purines > ribonucleotide (RN) anabolism

Genes assigned to this bin (1):
- HPP92_018291
